Biosynthesis of various siderophores - Natrinema thermotolerans
KEGG pathway hjt00975
Organism: Natrinema thermotolerans (Prokaryotes > Archaea > Methanobacteriota > Natrinema)
The steps and any description are KEGG's general ones. This genome's genes are matched to them by orthology.
Class: Metabolism > Biosynthesis of other secondary metabolites

Reactions:
- Links L-Aspartate 4-semialdehyde and L-2,4-Diaminobutanoate. L-Glutamate + L-Aspartate 4-semialdehyde <=> 2-Oxoglutarate + L-2,4-Diaminobutanoate (R06977, EC 2.6.1.76). Catalysed by diaminobutyrate-2-oxoglutarate transaminase: DVR14_08875, DVR14_11870, DVR14_13140.
- Links L-2,4-Diaminobutanoate and 1,3-Diaminopropane. L-2,4-Diaminobutanoate <=> 1,3-Diaminopropane + CO2 (R07650, EC 4.1.1.86). Catalysed by L-2,4-diaminobutyrate decarboxylase: DVR14_08870.
- Cadaverine + FADH2 + Oxygen <=> N-Hydroxycadaverine + FAD + H2O (R13598, EC 1.14.13.-). Catalysed by putrescine/cadaverine/1,3-diaminopropane N-hydroxylase: DVR14_08855.
